Salivary secretion - Colobus angolensis palliatus (Angola colobus)
KEGG pathway cang04970
Organism: Colobus angolensis palliatus (Angola colobus) (Eukaryotes > Animals > Mammals > Primates)
The steps and any description are KEGG's general ones. This genome's genes are matched to them by orthology.
Class: Organismal Systems > Digestive system

[Interactions and regulation (reference wiring, genes placed by orthology)]
* L-Noradrenaline activates ADRB1/ADRB2/ADRB3 and ADRA1A/ADRA1B/ADRA1D.
* ADRB1/ADRB2/ADRB3 activates 105506399 [GNAS]/105506400 [GNAS].
* 105506399 [GNAS]/105506400 [GNAS] activates ADCY1 group (ADCY1, ADCY2, ADCY3, ADCY4, ADCY5, ADCY6, ADCY7, ADCY8, ADCY9).
* ADCY1 group activates 3',5'-Cyclic AMP.
* 3',5'-Cyclic AMP activates PRKACG/PRKACA/PRKACB.
* PRKACG/PRKACA/PRKACB acts indirectly on VAMP2.
* ADRA1A/ADRA1B/ADRA1D activates GNAQ.
* GNAQ activates PLCB2 group (PLCB2, PLCB1, PLCB3, PLCB4).
* PLCB2 group activates Diacylglycerol and D-myo-Inositol 1,4,5-trisphosphate.
* Diacylglycerol activates PRKCA/PRKCB/PRKCG.
* D-myo-Inositol 1,4,5-trisphosphate activates ITPR1/ITPR2/ITPR3.
* Acetylcholine activates CHRM3.
* CHRM3 activates GNAQ.
* Calcium cation activates CALML6 group (CALML6, CALM2, CALML4, CALM1, CALML3, CALML5, CALM3, 105508278 [CALM]).
* Calcium cation acts indirectly on KCNN4, KCNMA1, BEST2 and AQP5.
* CALML6 group activates NOS1.
* NOS1 activates Nitric oxide.
* Nitric oxide activates GUCY1A2 group (GUCY1A2, GUCY1A1, GUCY1B1, 105509734 [GUCY1B]).
* GUCY1A2 group activates 3',5'-Cyclic GMP.
* 3',5'-Cyclic GMP activates PRKG1/PRKG2.
* PRKG1/PRKG2 activates CD38/BST1.
* CD38/BST1 activates Cyclic ADP-ribose.
* Cyclic ADP-ribose activates RYR3.
* AQP5 changes state to AQP5.

[Genes]
* AMY2B (105506912): alpha-amylase 2B [K01176; EC 3.2.1.1]
* CD38 (105516574): ADP-ribosyl cyclase/cyclic ADP-ribose hydrolase 1 [K01242; EC 3.2.2.6, 2.4.99.20]
* FXYD2 (105501080): sodium/potassium-transporting ATPase subunit gamma [K01538]
* ATP1A1 (105505294): sodium/potassium-transporting ATPase subunit alpha-1 isoform X1 [K01539; EC 7.2.2.13]
* ATP1A3 (105507861): sodium/potassium-transporting ATPase subunit alpha-3 isoform X1 [K01539; EC 7.2.2.13]
* 105522642: sodium/potassium-transporting ATPase subunit alpha-2 [K01539; EC 7.2.2.13]
* ATP1A4 (105522973): sodium/potassium-transporting ATPase subunit alpha-4 isoform X1 [K01539; EC 7.2.2.13]
* ATP1B1 (105505562): sodium/potassium-transporting ATPase subunit beta-1 isoform X1 [K01540]
* ATP1B4 (105523215): protein ATP1B4 isoform X1 [K01540]
* ATP1B3 (105523304): sodium/potassium-transporting ATPase subunit beta-3 [K01540]
* ATP1B2 (105523625): sodium/potassium-transporting ATPase subunit beta-2 isoform X1 [K01540]
* CALML6 (105503892): calmodulin-like protein 6 isoform X1 [K02183]
* CALM2 (105507398): calmodulin isoform X1 [K02183]
* 105508278: calmodulin-alpha-like [K02183]
* CALML4 (105510515): LOW QUALITY PROTEIN: calmodulin-like protein 4 [K02183]
* CALM1 (105517053): calmodulin isoform X1 [K02183]
* CALML3 (105522538): calmodulin-like protein 3 [K02183]
* CALML5 (105522539): calmodulin-like protein 5 [K02183]
* CALM3 (105526853): calmodulin isoform X1 [K02183]
* PRKCA (105503488): protein kinase C alpha type [K02677; EC 2.7.11.13]
* CHRM3 (105521472): muscarinic acetylcholine receptor M3 [K04131]
* ADRA1A (105526557): adrenergic receptor alpha-1A [K04135]
* ADRA1B (105515875): adrenergic receptor alpha-1B [K04136]
* ADRA1D (105512721): adrenergic receptor alpha-1D [K04137]
* ADRB1 (105501826): adrenergic receptor beta-1 [K04141]
* ADRB2 (105504208): adrenergic receptor beta-2 [K04142]
* ADRB3 (105525168): adrenergic receptor beta-3 [K04143]
* PRKACG (105516624): cAMP-dependent protein kinase catalytic subunit gamma [K04345; EC 2.7.11.11]
* PRKACA (105519745): cAMP-dependent protein kinase catalytic subunit alpha isoform X1 [K04345; EC 2.7.11.11]
* PRKACB (105521806): cAMP-dependent protein kinase catalytic subunit beta isoform X1 [K04345; EC 2.7.11.11]
* 105506399: neuroendocrine secretory protein 55 [K04632]
* 105506400: guanine nucleotide-binding protein G(s) subunit alpha isoform X1 [K04632]
* GNAQ (105520744): guanine nucleotide-binding protein G(q) subunit alpha [K04634]
* KCNMA1 (105502272): potassium large conductance calcium-activated channel subfamily M alpha member 1 [K04936]
* KCNN4 (105526993): potassium intermediate/small conductance calcium-activated channel subfamily N member 4 [K04945]
* ITPR1 (105508383): inositol 1,4,5-trisphosphate receptor type 1 [K04958]
* ITPR2 (105515211): inositol 1,4,5-trisphosphate receptor type 2 [K04959]
* ITPR3 (105514217): inositol 1,4,5-trisphosphate receptor type 3 [K04960]
* RYR3 (105505042): ryanodine receptor 3 [K04963]
* TRPV6 (105511237): transient receptor potential cation channel subfamily V member 6 [K04975]
* SLC9A1 (105521356): sodium/hydrogen exchanger 1 [K05742]
* ATP2B4 (105504372): plasma membrane calcium-transporting ATPase 4 isoform X1 [K05850; EC 7.2.2.10]
* ATP2B1 (105505641): plasma membrane calcium-transporting ATPase 1 [K05850; EC 7.2.2.10]
* ATP2B2 (105519084): plasma membrane calcium-transporting ATPase 2 isoform X1 [K05850; EC 7.2.2.10]
* ATP2B3 (105521614): plasma membrane calcium-transporting ATPase 3 isoform X1 [K05850; EC 7.2.2.10]
* PLCB2 (105505028): 1-phosphatidylinositol 4,5-bisphosphate phosphodiesterase beta-2 [K05858; EC 3.1.4.11]
* PLCB1 (105510999): 1-phosphatidylinositol 4,5-bisphosphate phosphodiesterase beta-1 [K05858; EC 3.1.4.11]
* PLCB3 (105512214): 1-phosphatidylinositol 4,5-bisphosphate phosphodiesterase beta-3 [K05858; EC 3.1.4.11]
* PLCB4 (105516588): 1-phosphatidylinositol 4,5-bisphosphate phosphodiesterase beta-4 isoform X1 [K05858; EC 3.1.4.11]
* PRKG1 (105509527): cGMP-dependent protein kinase 1 isoform X1 [K07376; EC 2.7.11.12]
* ADCY1 (105515072): adenylate cyclase type 1 [K08041; EC 4.6.1.1]
* ADCY2 (105510962): adenylate cyclase type 2 [K08042; EC 4.6.1.1]
* ADCY3 (105518129): adenylate cyclase type 3 [K08043; EC 4.6.1.1]
* ADCY4 (105503715): adenylate cyclase type 4 [K08044; EC 4.6.1.1]
* ADCY5 (105517990): adenylate cyclase type 5 isoform X1 [K08045; EC 4.6.1.1]
* ADCY6 (105507648): adenylate cyclase type 6 isoform X1 [K08046; EC 4.6.1.1]
* ADCY7 (105514953): adenylate cyclase type 7 isoform X1 [K08047; EC 4.6.1.1]
* ADCY8 (105509064): adenylate cyclase type 8 isoform X1 [K08048; EC 4.6.1.1]
* ADCY9 (105525627): adenylate cyclase type 9 [K08049; EC 4.6.1.1]
* AQP5 (105507610): aquaporin-5 [K09867]
* SLC12A2 (105511883): solute carrier family 12 (sodium/potassium/chloride transporter), member 2 [K10951]
* GUCY1A2 (105501190): guanylate cyclase soluble subunit alpha-2 [K12318; EC 4.6.1.2]
* GUCY1A1 (105524458): guanylate cyclase soluble subunit alpha-3 isoform X1 [K12318; EC 4.6.1.2]
* 105509734: LOW QUALITY PROTEIN: guanylate cyclase soluble subunit beta-2-like [K12319; EC 4.6.1.2]
* GUCY1B1 (105524456): guanylate cyclase soluble subunit beta-1 isoform X1 [K12319; EC 4.6.1.2]
* LPO (105520106): lactoperoxidase isoform X1 [K12550; EC 1.11.1.7]
* NOS1 (105502297): LOW QUALITY PROTEIN: nitric oxide synthase, brain [K13240; EC 1.14.13.39]
* VAMP2 (105523642): vesicle-associated membrane protein 2 [K13504]
* SLC4A2 (105511335): anion exchange protein 2 isoform X1 [K13855]
* BEST2 (105520798): bestrophin-2 [K13879]
* 105519016: cystatin-S-like [K13898]
* 105504292: cystatin-C-like [K13899]
* CST3 (105519017): cystatin-C [K13899]
* CST5 (105519015): cystatin-D [K13901]
* MUC5AC (105503284): mucin-5AC [K13908]
* MUC5B (105503285): LOW QUALITY PROTEIN: mucin-5B [K13908]
* MUC7 (105501258): mucin-7 [K13909]
* PRH2 (105521290): salivary acidic proline-rich phosphoprotein 1/2 [K13910]
* 105503404: deleted in malignant brain tumors 1 protein [K13912]
* DMBT1 (105503405): deleted in malignant brain tumors 1 protein [K13912]
* HTN1 (105501348): histatin [K13913]
* LYZ (105502668): lysozyme C isoform X1 [K13915; EC 3.2.1.17]
* CAMP (105509745): cathelicidin antimicrobial peptide [K13916]
* BST1 (105516575): ADP-ribosyl cyclase/cyclic ADP-ribose hydrolase 2 isoform X1 [K18152; EC 3.2.2.6, 2.4.99.20]
* PRKG2 (105511587): cGMP-dependent protein kinase 2 isoform X1 [K19477; EC 2.7.11.12]
* PRKCB (105523456): protein kinase C beta type [K19662; EC 2.7.11.13]
* PRKCG (105524211): protein kinase C gamma type isoform X1 [K19663; EC 2.7.11.13]
